# Caprolactam degradation - Afipia carboxidovorans OM4
KEGG pathway oco00930
Organism: Afipia carboxidovorans OM4 (Prokaryotes > Bacteria > Alphaproteobacteria > Afipia)
Derived from the reference map by orthology, which does not show that the pathway is active here.
Class: Metabolism > Xenobiotics biodegradation and metabolism

[Reactions]
5-Carboxy-2-pentenoyl-CoA => (3S)-3-Hydroxyadipyl-CoA. 5-Carboxy-2-pentenoyl-CoA + H2O <=> (3S)-3-Hydroxyadipyl-CoA (R06942, EC 4.2.1.17). Catalysed by 3-hydroxyacyl-CoA dehydrogenase / enoyl-CoA hydratase / 3-hydroxybutyryl-CoA epimerase: fadJ (OCA4_c27440).
(3S)-3-Hydroxyadipyl-CoA => 3-Oxoadipyl-CoA. (3S)-3-Hydroxyadipyl-CoA + NAD+ <=> 3-Oxoadipyl-CoA + NADH + H+ (R06941, EC 1.1.1.35). Catalysed by 3-hydroxyacyl-CoA dehydrogenase / enoyl-CoA hydratase / 3-hydroxybutyryl-CoA epimerase: fadJ.
Cyclohexyl isocyanide => N-Cyclohexylformamide. N-Cyclohexylformamide <=> Cyclohexyl isocyanide + H2O (R05771, EC 4.2.1.103). Catalysed by cyclohexyl-isocyanide hydratase: OCA4_c12650.
